One subsystem of EMBL GEMs Faecalibaculum rodentium Alo17, a genome-scale metabolic model of Faecalibaculum rodentium Alo17: 3 reactions.
The model file names no subsystems; reactions are grouped by the subsystem or pathway that their identifiers have in BiGG, VMH, KEGG or MetaCyc, so a group may be only a fragment of its pathway.

1. Dihydroneopterin aldolase
   Dihydroneopterin → Glycolaldehyde + 2 Amino 4 hydroxy 6 hydroxymethyl 7 8 dihydropteridine  (cytosol)

2. Dihydropteroate synthase
   4-Aminobenzoate + 2 Amino 4 hydroxy 6 hydroxymethyl 7 8 dihydropteridine → Dihydropteroate + H2O  (cytosol)

3. PABB, EC 2.6.1.85
   Chorismate + Ammonium → 4-amino-4-deoxychorismate + H2O  (cytosol)

Subsystem: Folate biosynthesis